daphnetin modification

Organism: Camellia sinensis
Source: TeaCyc enzyme list, placed on PMN pathways by enzyme name (computationally predicted pathway/genome database)

Identifier: PWY-7055
Pathway class: Coumarins Biosynthesis
Linked pathways: daphnetin -> daphnin interconversion
Expected taxonomic range: Spermatophyta
Expected taxonomic range: Spermatophyta
References: PMID 18487633, 12480941, 10403826

Summary (from the reference record of this pathway):
Simple hydroxylated and methoxylated coumarins are widely distributed in plants as well as in microorganisms and animals. Contrary to that the more complex coumarins (e.g. bicoumarins) are often highly specific for certain plant families with only limited knowledge about their metabolic scope or physiological functions. Among the estimated 1000 natural occurring coumarins so far only a minority could be linked to metabolic activities in plants such as growth and development processes, or acting as peroxyl radical scavengers [PMID 12480941] and defense agents. Daphnetin (7,8-dihydroxycoumarin), the aglycone of daphnin, has been first isolated and characterized in Hydrangea macrophylla and later on shown to be present in other plant families as well (e.g. ). Daphnetin has been reported to undergo a variety of metabolic modifications. Besides position specific glycosylation in ring position 3 ([PMID 18487633]), 4 (), 7 () and 8 ( () daphnetin was also the exclusive substrate for a O-methyltransferase forming 7-hydroxy-8-methoxycoumarin (hydrangetin) ([PMID 12480941]). Interestingly, daphnetin had also been reported as a protein kinase inhibitor ([PMID 10403826]). The fact that its methoxylation modulated the kinase inhibition and as a result influenced cold acclimation and photosystem II excitation pressure in rye ([PMID 12480941]) has been discussed as a hormone-like signaling event () which has not been reported for coumarins before.

Reaction steps:
1. daphnetin + D-glucopyranose => daphnetin-8-glucoside + H2O (EC 2.4.1.-; RXN-13454)
   no enzyme is linked to this step in the database
2. UDP-α-D-glucose + daphnetin => UDP + 4-O- β -D-glucosyl-daphnetin + H+ (EC 2.4.1.126; RXN-13450)
   no enzyme is linked to this step in the database
3. S-adenosyl-L-methionine + daphnetin => S-adenosyl-L-homocysteine + 7-hydroxy-8-methoxycoumarin + H+ (EC 2.1.1.-; RXN-13448)
   no enzyme is linked to this step in the database
4. UDP-α-D-glucose + daphnetin => UDP + 3-O-β-D-glucosyl-daphnetin + H+ (EC 2.4.1.91; RXN-13452)
   enzyme: daphnetin 3-O-glucosyltransferase, encoded by CSS0042692, CSS0025051, CSS0008229, CSS0034625

Genes (4): CSS0042692, CSS0025051, CSS0008229, CSS0034625
